Starch and sucrose metabolism in Rubrobacter aplysinae RV113
Subsystem of AGORA2 Rubrobacter aplysinae RV113, a genome-scale metabolic model of Rubrobacter aplysinae RV113, version 2.01. It holds 12 reactions and 10 genes.

- cellobiose + H2O => 2 D-glucose in the cytosol. 1,4-beta-D-Glucan glucohydrolase (EC 3.2.1.21), encoded by ABD53_RS01795.
- H2O + alpha-Methyl-D-glucoside <=> D-glucose + methanol in the cytosol. beta-glucosidase (methyl-alpha-D-glucoside) (EC 3.2.1.21), encoded by ABD53_RS01795.
- H2O + beta-Methylglucoside <=> D-glucose + methanol in the cytosol. beta-glucosidase (EC 3.2.1.21), encoded by ABD53_RS01795.
- Glycogen + phosphate => D-Glucose 1-phosphate in the cytosol. glycogen phosphorylase, encoded by ABD53_RS03610.
- D-Glucose 6-phosphate + UDPglucose => H+ + alpha,alpha-Trehalose 6-phosphate + UDP in the cytosol. alpha,alpha-trehalose-phosphate synthase (UDP-forming) (EC 2.4.1.15), encoded by ABD53_RS03075.
- H2O + alpha,alpha-Trehalose 6-phosphate => phosphate + Trehalose in the cytosol. trehalose-phosphatase (EC 3.1.3.12), encoded by ABD53_RS05325 or ABD53_RS05330.
- Trehalose <=> Maltose in the cytosol. maltose trehalose isomerase (EC 5.4.99.16), encoded by ABD53_RS03080 or ABD53_RS11600.
- Maltose + maltotriose => D-glucose + Maltotetraose in the cytosol. Amylomaltase (maltotriose) (EC 2.4.1.25), encoded by ABD53_RS03830.
- Maltose + Maltotetraose => D-glucose + maltopentaose in the cytosol. Amylomaltase (maltotetraose) (EC 2.4.1.25), encoded by ABD53_RS03830.
- Maltose + maltopentaose => D-glucose + Maltohexaose in the cytosol. Amylomaltase (maltopentaose) (EC 2.4.1.25), encoded by ABD53_RS03830.
- Maltose + Maltohexaose => D-glucose + maltoheptaose in the cytosol. Amylomaltase (maltohexaose) (EC 2.4.1.25), encoded by ABD53_RS03830.
- H2O + Maltose => 2 D-glucose in the cytosol. Alpha-Glucosidase (EC 3.2.1.20), encoded by ABD53_RS01570 or ABD53_RS04135.